A KEGG organism pathway
Organism: Phocaeicola coprophilus (Prokaryotes > Bacteria > Bacteroidota > Phocaeicola)
Projected from a reference pathway through KEGG orthologs, so not all of it need apply to this organism.

## Reaction sequence 1
1. Oxaloacetate + Acetyl-CoA <=> Citrate. Citrate + CoA <=> Acetyl-CoA + H2O + Oxaloacetate (R00351, EC 2.3.3.1, 2.3.3.5). Catalysed by citrate synthase: I6J50_01385.
2. Citrate <=> Isocitrate. Citrate <=> cis-Aconitate + H2O (R01325, EC 4.2.1.3). Catalysed by aconitate hydratase: I6J50_01375. Then: Isocitrate <=> cis-Aconitate + H2O (R01900, EC 4.2.1.3). Catalysed by aconitate hydratase: I6J50_01375. Alternatively: Citrate <=> Isocitrate (R01324, EC 4.2.1.3). Catalysed by aconitate hydratase: I6J50_01375.
3. Isocitrate => 2-Oxoglutarate. Isocitrate + NADP+ <=> Oxalosuccinate + NADPH + H+ (R01899, EC 1.1.1.42). Catalysed by isocitrate dehydrogenase: icd (I6J50_01380). Then: Oxalosuccinate <=> 2-Oxoglutarate + CO2 (R00268, EC 1.1.1.42). Catalysed by isocitrate dehydrogenase: icd. Alternatively: Isocitrate + NADP+ <=> 2-Oxoglutarate + CO2 + NADPH + H+ (R00267, EC 1.1.1.42). Catalysed by isocitrate dehydrogenase: icd.

## Reaction sequence 2 (genes listed for only part of it)
1. Acetyl-CoA + Oxaloacetate <=> Citrate. Reaction R00351 (I6J50_01385), as in step 1 of reaction sequence 1.
2. Citrate <=> Isocitrate. Reaction R01325 (I6J50_01375), as in step 2 of reaction sequence 1. Then: Reaction R01900 (I6J50_01375), as in step 2 of reaction sequence 1. Alternatively: Reaction R01324 (I6J50_01375), as in step 2 of reaction sequence 1.
3. Isocitrate => 2-Oxoglutarate. Reaction R01899 (icd), as in step 3 of reaction sequence 1. Then: Reaction R00268 (icd), as in step 3 of reaction sequence 1. Alternatively: Reaction R00267 (icd), as in step 3 of reaction sequence 1.
4. 2-Oxoglutarate + Enzyme N6-(lipoyl)lysine => [Dihydrolipoyllysine-residue succinyltransferase] S-succinyldihydrolipoyllysine. Reaction R00621 then R03316 or R01700. No gene is listed for this step.
5. [Dihydrolipoyllysine-residue succinyltransferase] S-succinyldihydrolipoyllysine <=> Succinyl-CoA + Enzyme N6-(dihydrolipoyl)lysine. Reaction R02570. No gene is listed for this step.
6. Enzyme N6-(dihydrolipoyl)lysine <=> Enzyme N6-(lipoyl)lysine. Enzyme N6-(dihydrolipoyl)lysine + NAD+ <=> Enzyme N6-(lipoyl)lysine + NADH + H+ (R07618, EC 1.8.1.4). Catalysed by dihydrolipoyl dehydrogenase: lpdA (I6J50_14885).
Alternative to steps 4-5: 2-Oxoglutarate <=> Succinyl-CoA. 2 Reduced ferredoxin + Succinyl-CoA + CO2 + 2 H+ <=> 2 Oxidized ferredoxin + 2-Oxoglutarate + CoA (R01197, EC 1.2.7.11, 1.2.7.3). Catalysed by 2-oxoglutarate/2-oxoacid ferredoxin oxidoreductase subunit alpha: I6J50_03195, I6J50_14380; 2-oxoglutarate/2-oxoacid ferredoxin oxidoreductase subunit beta: I6J50_03185, I6J50_14375; 2-oxoglutarate ferredoxin oxidoreductase subunit delta: I6J50_03200; 2-oxoglutarate ferredoxin oxidoreductase subunit gamma: I6J50_03180.
7. Succinyl-CoA <=> Succinate. Reaction R00405 or R00432 or R00727 or R10343. No gene is listed for this step.
8. Succinate <=> Fumarate. Quinone + Succinate <=> Hydroquinone + Fumarate (R02164, EC 1.3.5.1). Catalysed by succinate dehydrogenase flavoprotein subunit: I6J50_14480; succinate dehydrogenase iron-sulfur subunit: I6J50_14475; succinate dehydrogenase cytochrome b subunit: I6J50_14485.
9. Fumarate <=> (S)-Malate. (S)-Malate <=> Fumarate + H2O (R01082, EC 4.2.1.2). Catalysed by fumarate hydratase, class I: I6J50_12810.
10. (S)-Malate <=> Oxaloacetate. (S)-Malate + NAD+ <=> Oxaloacetate + NADH + H+ (R00342, EC 1.1.1.37). Catalysed by malate dehydrogenase: I6J50_17205.

## Further reactions
Pyruvate <=> Acetyl-CoA. 2 Reduced ferredoxin + Acetyl-CoA + CO2 + 2 H+ <=> 2 Oxidized ferredoxin + Pyruvate + CoA (R01196, EC 1.2.7.1, 1.2.7.11). Catalysed by 2-oxoglutarate/2-oxoacid ferredoxin oxidoreductase subunit alpha: I6J50_03195, I6J50_14380; 2-oxoglutarate/2-oxoacid ferredoxin oxidoreductase subunit beta: I6J50_03185, I6J50_14375; pyruvate-ferredoxin/flavodoxin oxidoreductase: nifJ (I6J50_09650).
Oxaloacetate => Phosphoenolpyruvate. ATP + Oxaloacetate <=> ADP + Phosphoenolpyruvate + CO2 (R00341, EC 4.1.1.49). Catalysed by phosphoenolpyruvate carboxykinase (ATP): pckA (I6J50_14365).
Pyruvate => Oxaloacetate. ATP + Pyruvate + HCO3- <=> ADP + Orthophosphate + Oxaloacetate (R00344, EC 6.4.1.1). Catalysed by pyruvate carboxylase subunit B: I6J50_11600.

## Compounds on the reference map, across all species
Pyruvate; Acetyl-CoA; 2-Oxoglutarate; Oxaloacetate; Succinate; Thiamin diphosphate; Phosphoenolpyruvate; Succinyl-CoA; Fumarate; (S)-Malate; Citrate; Isocitrate; cis-Aconitate; 2-(alpha-Hydroxyethyl)thiamine diphosphate; Oxalosuccinate; 3-Carboxy-1-hydroxypropyl-ThPP; Enzyme N6-(lipoyl)lysine; Enzyme N6-(dihydrolipoyl)lysine; [Dihydrolipoyllysine-residue succinyltransferase] S-succinyldihydrolipoyllysine; [Dihydrolipoyllysine-residue acetyltransferase] S-acetyldihydrolipoyllysine

The pathway described above: Citrate cycle (TCA cycle) - Phocaeicola coprophilus
KEGG pathway pcop00020
Class: Metabolism > Carbohydrate metabolism

The citrate cycle (TCA cycle, Krebs cycle) is an important aerobic pathway for the final steps of the oxidation of carbohydrates and fatty acids. The cycle starts with acetyl-CoA, the activated form of acetate, derived from glycolysis and pyruvate oxidation for carbohydrates and from beta oxidation of fatty acids. The two-carbon acetyl group in acetyl-CoA is transferred to the four-carbon compound of oxaloacetate to form the six-carbon compound of citrate. In a series of reactions two carbons in citrate are oxidized to CO2 and the reaction pathway supplies NADH for use in the oxidative phosphorylation and other metabolic processes. The pathway also supplies important precursor metabolites including 2-oxoglutarate. At the end of the cycle the remaining four-carbon part is transformed back to oxaloacetate. According to the genome sequence data, many organisms seem to lack genes for the full cycle, but contain genes for specific segments.

## Modules complete in this genome
Citrate cycle, first carbon oxidation, oxaloacetate => 2-oxoglutarate (M00010)
Gluconeogenesis, oxaloacetate => fructose-6P (M00003)
Pyruvate oxidation, pyruvate => acetyl-CoA (M00307)

## Related pathways
Glycolysis / Gluconeogenesis; Fatty acid biosynthesis; Fatty acid degradation; Oxidative phosphorylation; Arginine biosynthesis; Alanine, aspartate and glutamate metabolism; Valine, leucine and isoleucine degradation; Tyrosine metabolism; D-Amino acid metabolism; Glyoxylate and dicarboxylate metabolism
